(R)-pantothenate biosynthesis in Jiangella asiatica

Class: Cofactor biosynthesis. Proteins placed by automatic annotation (unreviewed entries).

Sub-pathway: (R)-pantoate from 3-methyl-2-oxobutanoate
Step 1 of 2: 3-methyl-2-oxobutanoate hydroxymethyltransferase (EC 2.1.2.11). Genes: panB (E1269_05475, A0A4R5DHD5)
  (6R)-5,10-methylene-5,6,7,8-tetrahydrofolate + 3-methyl-2-oxobutanoate + H2O = 2-dehydropantoate + (6S)-5,6,7,8-tetrahydrofolate [RHEA:11824]
Step 2 of 2: 2-dehydropantoate 2-reductase (EC 1.1.1.169). Genes: E1269_26765 (A0A4R5CLB5)
  (R)-pantoate + NADP(+) = 2-dehydropantoate + NADPH + H(+) [RHEA:16233]

Sub-pathway: beta-alanine from L-aspartate
Step 1 of 1: aspartate 1-decarboxylase (EC 4.1.1.11). Genes: panD (E1269_15895, A0A4R5D691)
  L-aspartate + H(+) = beta-alanine + CO2 [RHEA:19497]

Sub-pathway: (R)-pantothenate from (R)-pantoate and beta-alanine
Step 1 of 1: pantoate--beta-alanine ligase (AMP-forming) (EC 6.3.2.1). Genes: panC (E1269_15800, A0A4R5D696)
  (R)-pantoate + beta-alanine + ATP = (R)-pantothenate + AMP + diphosphate + H(+) [RHEA:10912]
